Fatty acid activation in Budvicia aquatica DSM 5075 ATCC 35567
Subsystem of EMBL GEMs Budvicia aquatica DSM 5075 ATCC 35567, a genome-scale metabolic model of Budvicia aquatica DSM 5075 ATCC 35567. It holds 5 reactions and 3 genes.
The model file names no subsystems; reactions are grouped by the subsystem or pathway that their identifiers have in BiGG, VMH, KEGG or MetaCyc, so a group may be only a fragment of its pathway.

reaction | equation | compartment | EC | gene rule | PMID
FACOAL160: Fatty acid  CoA ligase  hexadecanoate | ATP + CoA + Hexadecanoate (n-C16:0) → AMP + Palmitoyl-CoA (n-C16:0CoA) + Diphosphate | cytosol | 6.2.1.3 | WP_029093111.1 or WP_029095707.1 or WP_051323222.1 | -
FACOAL161: Fatty acid  CoA ligase  hexadecenoate | ATP + CoA + Hexadecenoate (n-C16:1) → AMP + Hexadecenoyl-CoA (n-C16:1CoA) + Diphosphate | cytosol | - | WP_029095707.1 or WP_051323222.1 | -
FACOAL180: Fatty acid  CoA ligase  octadecanoate | ATP + CoA + Octadecanoate (n-C18:0) → AMP + Diphosphate + Stearoyl-CoA (n-C18:0CoA) | cytosol | 6.2.1.3 | WP_051323222.1 | -
FACOAL181: Fatty acid  CoA ligase  octadecenoate | ATP + CoA + Octadecenoate (n-C18:1) → AMP + Octadecenoyl-CoA (n-C18:1CoA) + Diphosphate | cytosol | - | WP_029095707.1 or WP_051323222.1 | -
FACOAL80: Fatty-acid--CoA ligase (octanoate) | ATP + CoA + Octanoate (n-C8:0) → AMP + Octanoyl-CoA (n-C8:0CoA) + Diphosphate | cytosol | 6.2.1.3 | WP_051323222.1 | -

Genes: WP_029093111.1, WP_029095707.1, WP_051323222.1